Organism: Indicator maculatus. Proteins placed by automatic annotation (unreviewed entries).

Sub-pathway: glutaryl-CoA from L-lysine
Step 1 of 6: saccharopine dehydrogenase (NADP(+), L-lysine-forming) (EC 1.5.1.8); saccharopine dehydrogenase (NAD(+), L-glutamate-forming) (EC 1.5.1.9). Genes: Aass (INDMAC_R12057, A0A7L1GL13)
  L-saccharopine + NADP(+) + H2O = L-lysine + 2-oxoglutarate + NADPH + H(+) [RHEA:19373]
  L-saccharopine + NAD(+) + H2O = (S)-2-amino-6-oxohexanoate + L-glutamate + NADH + H(+) [RHEA:24520]

Not placed at a step:
Other members. Genes: Dlst (INDMAC_R09947, A0A7L1GI46)

Pathway: L-lysine degradation via saccharopine pathway (amino-acid degradation) in Indicator maculatus.
